Organism: Citrus clementina
Source: MapMan bin assignment (PLAZA 5.0)

Genes assigned to this bin (2):
- LOC18031581 (probable rRNA-processing protein EBP2 homolog)
- LOC18033083 (probable rRNA-processing protein EBP2 homolog)

MapMan bin: Protein biosynthesis > ribosome biogenesis > large ribosomal subunit (LSU) > LSU processome > pre-60S ribosomal subunit nuclear assembly > assembly factor (EBP2)
Identifier: 17.1.2.2.1.5
Parent bin: Protein biosynthesis > ribosome biogenesis > large ribosomal subunit (LSU) > LSU processome > pre-60S ribosomal subunit nuclear assembly
